Organism: Mucispirillum schaedleri ASF457, genome GCF_000487995.2 (Deferribacterota); 3 of 10 orthologous groups of one pathway present.

- PorA, Pyruvate:ferredoxin oxidoreductase or related 2-oxoacid:ferredoxin oxidoreductase, alpha subunit (COG0674; EC 1.2.7.1): N508_RS07115 (WP_023275738.1, 375 aa), N508_RS10820 (WP_023276921.1, 1190 aa)
  2 oxidized [2Fe-2S]-[ferredoxin] + pyruvate + CoA = 2 reduced [2Fe-2S]-[ferredoxin] + acetyl-CoA + CO2 + H(+)
- PorB, Pyruvate:ferredoxin oxidoreductase or related 2-oxoacid:ferredoxin oxidoreductase, beta subunit (COG1013; EC 1.2.7.1): N508_RS07110 (WP_023275737.1, 275 aa), N508_RS10820 (WP_023276921.1, 1190 aa)
  2 oxidized [2Fe-2S]-[ferredoxin] + pyruvate + CoA = 2 reduced [2Fe-2S]-[ferredoxin] + acetyl-CoA + CO2 + H(+)
- PorG, Pyruvate:ferredoxin oxidoreductase or related 2-oxoacid:ferredoxin oxidoreductase, gamma subunit (COG1014; EC 1.2.7.1): N508_RS07105 (WP_023275736.1, 181 aa), N508_RS10820 (WP_023276921.1, 1190 aa)
  2 oxidized [2Fe-2S]-[ferredoxin] + pyruvate + CoA = 2 reduced [2Fe-2S]-[ferredoxin] + acetyl-CoA + CO2 + H(+)
Not found in this genome: AcoB (COG0022), AceF (COG0508), AcoA (COG1071), PorD (COG1144), PflD (COG1882), AceE (COG2609), PDC1 (COG3961)

Pathway or system: Pyruvate oxidation.
